Organism: Edaphochlamys debaryana. Proteins placed by automatic annotation (unreviewed entries).

Sub-pathway: L-tryptophan from chorismate
Step 4 of 5: indole-3-glycerol-phosphate synthase (EC 4.1.1.48). Genes: HYH03_003762 (A0A835Y9J0), HYH03_001397 (A0A835YL99)
  1-(2-carboxyphenylamino)-1-deoxy-D-ribulose 5-phosphate + H(+) = (1S,2R)-1-C-(indol-3-yl)glycerol 3-phosphate + CO2 + H2O [RHEA:23476]
Step 5 of 5: tryptophan synthase (EC 4.2.1.20). Genes: HYH03_002713 (A0A835YIA1), HYH03_003059 (A0A836C4L1)
  (1S,2R)-1-C-(indol-3-yl)glycerol 3-phosphate + L-serine = D-glyceraldehyde 3-phosphate + L-tryptophan + H2O [RHEA:10532]

Not placed at a step:
Other members. Genes: HYH03_014897 (A0A835XN07), HYH03_003241 (A0A835YDV1)

Pathway: L-tryptophan biosynthesis (amino-acid biosynthesis) in Edaphochlamys debaryana.
